RNA degradation - Lactobacillus intestinalis
KEGG pathway liq03018
Organism: Lactobacillus intestinalis (Prokaryotes > Bacteria > Bacilli > Lactobacillus)
Genes are placed on KEGG's reference pathway by orthology. The organism may not use every step.
Class: Genetic Information Processing > Folding, sorting and degradation

## Genes
  eno (KBW87_03665): phosphopyruvate hydratase [K01689; EC 4.2.1.11]
  rnr (KBW87_06445): ribonuclease R [K12573; EC 3.1.13.1]
  KBW87_01280: DEAD/DEAH box helicase [K05592; EC 5.6.2.7]
  rny (KBW87_05640): ribonuclease Y [K18682; EC 3.1.-.-]
  KBW87_04685: ribonuclease J [K12574; EC 3.1.-.-]
  KBW87_04755: ribonuclease J [K12574; EC 3.1.-.-]
  pfkA (KBW87_04415): 6-phosphofructokinase [K00850; EC 2.7.1.11]
  dnaK (KBW87_03610): molecular chaperone DnaK [K04043]
  groL (KBW87_02145): chaperonin GroEL [K04077; EC 5.6.1.7]
  KBW87_09215: RNA degradosome polyphosphate kinase [K00937; EC 2.7.4.1]
